Organism: Lactuca sativa
Source: MapMan bin assignment (PLAZA 5.0)

Biosynthesis (2):
Lsat_1_v5_gn_1_34361, Lsat_1_v5_gn_2_64341

Degradation (5):
Lsat_1_v5_gn_0_3940, Lsat_1_v5_gn_5_101420, Lsat_1_v5_gn_5_61180, Lsat_1_v5_gn_6_11080, Lsat_1_v5_gn_9_66800

S-transferase activities (55):
Lsat_1_v5_gn_6_6081 Lsat_1_v5_gn_6_6201 Lsat_1_v5_gn_3_50541 Lsat_1_v5_gn_1_113240 Lsat_1_v5_gn_6_6261 Lsat_1_v5_gn_6_6241 Lsat_1_v5_gn_3_50520 Lsat_1_v5_gn_8_81900 Lsat_1_v5_gn_6_5961 Lsat_1_v5_gn_5_121520 Lsat_1_v5_gn_5_121101 Lsat_1_v5_gn_6_6181 Lsat_1_v5_gn_6_6221 Lsat_1_v5_gn_3_50240 Lsat_1_v5_gn_6_29540 Lsat_1_v5_gn_6_6281 Lsat_1_v5_gn_8_81960 Lsat_1_v5_gn_8_113181 Lsat_1_v5_gn_7_69741 Lsat_1_v5_gn_1_85660 Lsat_1_v5_gn_5_191321 Lsat_1_v5_gn_9_81801 Lsat_1_v5_gn_8_81940 Lsat_1_v5_gn_6_6121 Lsat_1_v5_gn_9_103401
Lsat_1_v5_gn_5_120301 Lsat_1_v5_gn_2_66341 Lsat_1_v5_gn_8_84381 Lsat_1_v5_gn_5_120361 Lsat_1_v5_gn_7_64221 Lsat_1_v5_gn_1_7480 Lsat_1_v5_gn_5_121081 Lsat_1_v5_gn_5_112041 Lsat_1_v5_gn_7_30140 Lsat_1_v5_gn_3_50340 Lsat_1_v5_gn_7_84721 Lsat_1_v5_gn_8_54660 Lsat_1_v5_gn_1_113220 Lsat_1_v5_gn_8_81700 Lsat_1_v5_gn_8_83441 Lsat_1_v5_gn_8_81760 Lsat_1_v5_gn_6_6101 Lsat_1_v5_gn_9_81781 Lsat_1_v5_gn_5_121061 Lsat_1_v5_gn_8_83421 Lsat_1_v5_gn_3_50200 Lsat_1_v5_gn_6_6141 Lsat_1_v5_gn_8_99240 Lsat_1_v5_gn_3_87760 Lsat_1_v5_gn_9_46740
Lsat_1_v5_gn_2_115281 Lsat_1_v5_gn_3_67041 Lsat_1_v5_gn_8_81880 Lsat_1_v5_gn_1_42141 Lsat_1_v5_gn_9_74380

MapMan bin: Redox homeostasis > glutathione-based redox regulation
Identifier: 10.3
Parent bin: Redox homeostasis
Child terms with annotated genes: Redox homeostasis > glutathione-based redox regulation > glutathione biosynthesis (2); Redox homeostasis > glutathione-based redox regulation > glutathione degradation (5); Redox homeostasis > glutathione-based redox regulation > glutathione S-transferase activities (55)
